Organism: Beta vulgaris

Inferred computationally, by protein orthology, from the curated rice pathway; names of forms and residue numbers follow that pathway's proteins.

Steps:

Reaction 1: trans->(E)-beta-caryophyllene+diphosphate
Inputs: FAPP
Outputs: PPi + (E)-beta-caryophyllene
Takes place in: plastid stroma
Catalyst: BVRB_9g216050, carbon-oxygen lyase activity, acting on phosphates (EC 4.2.3)
Where:
  FAPP = 2-trans,6-trans-farnesyl diphosphate(3-)
  (E)-beta-caryophyllene = (-)-beta-caryophyllene

Participating genes (1): BVRB_9g216050

Name of the pathway: Oleoresin sesquiterpene volatiles biosynthesis
Plant Reactome R-BVU-1119328; GO: sesquiterpene biosynthetic process (GO:0051762)

Parent pathway: Secondary metabolism